Pathway: Type I diabetes mellitus - Mustela lutreola (European mink)
KEGG pathway mlk04940
Organism: Mustela lutreola (European mink) (Eukaryotes > Animals > Mammals > Carnivora)
Projected from a reference pathway through KEGG orthologs, so not all of it need apply to this organism.
Class: Human Diseases > Endocrine and metabolic disease

[Interactions and regulation (reference wiring, genes placed by orthology)]
  Key: -> activation, -| inhibition, => induced expression, =| repressed expression, --- binding, -+- dissociation, ..> indirect effect, -/- lost interaction, ... state change.
  CD80/CD86 -> CD28
  FASLG -> FAS

[Genes]
  CPE (131832105): carboxypeptidase E [K01294; EC 3.4.17.10]
  131836421: granzyme B [K01353; EC 3.4.21.79]
  131811276: glutamate decarboxylase [K01580; EC 4.1.1.15]
  GAD1 (131827109): glutamate decarboxylase 1 [K01580; EC 4.1.1.15]
  GAD2 (131838143): glutamate decarboxylase 2 [K01580; EC 4.1.1.15]
  TNF (131834372): tumor necrosis factor isoform X1 [K03156]
  HSPD1 (131827612): 60 kDa heat shock protein, mitochondrial [K04077; EC 5.6.1.7]
  131833857: LOW QUALITY PROTEIN: 60 kDa heat shock protein, mitochondrial-like [K04077; EC 5.6.1.7]
  IL1A (131840430): interleukin-1 alpha [K04383]
  FASLG (131814928): tumor necrosis factor ligand superfamily member 6 [K04389]
  FAS (131830067): tumor necrosis factor receptor superfamily member 6 [K04390]
  IL1B (131840429): interleukin-1 beta [K04519]
  INS (131817733): insulin isoform X1 [K04526]
  IFNG (131839127): interferon gamma [K04687]
  IL12A (131824928): interleukin-12 subunit alpha [K05406]
  CD80 (131825089): CD80 antigen [K05412]
  CD86 (131824612): T-lymphocyte activation antigen CD86 isoform X1 [K05413]
  IL12B (131831849): interleukin-12 subunit beta isoform X1 [K05425]
  IL2 (131828386): interleukin-2 [K05429]
  LTA (131834373): lymphotoxin-alpha [K05468]
  CD28 (131827543): CD28 antigen [K06470]
  131832674: H-2 class I histocompatibility antigen, Q10 alpha chain-like isoform X1 [K06751]
  131833285: patr class I histocompatibility antigen, alpha chain E-like [K06751]
  131834381: DLA class I histocompatibility antigen, A9/A9 alpha chain-like isoform X1 [K06751]
  131834384: DLA class I histocompatibility antigen, A9/A9 alpha chain-like isoform X1 [K06751]
  131834396: HLA class I histocompatibility antigen, alpha chain G-like isoform X1 [K06751]
  131830546: LOW QUALITY PROTEIN: SLA class II histocompatibility antigen, DQ haplotype D alpha chain-like [K06752]
  131833234: LOW QUALITY PROTEIN: HLA class II histocompatibility antigen, DP alpha 1 chain [K06752]
  131834264: HLA class II histocompatibility antigen, DP beta 1 chain-like [K06752]
  131834265: HLA class II histocompatibility antigen, DO alpha chain isoform X1 [K06752]
  131834269: HLA class II histocompatibility antigen, DM alpha chain isoform X1 [K06752]
  131834270: HLA class II histocompatibility antigen, DM beta chain isoform X1 [K06752]
  131834274: HLA class II histocompatibility antigen, DO beta chain [K06752]
  131834279: HLA class II histocompatibility antigen, DQ beta 2 chain-like isoform X1 [K06752]
  131834280: HLA class II histocompatibility antigen, DQ beta 1 chain-like isoform X1 [K06752]
  131834281: HLA class II histocompatibility antigen, DQ alpha 2 chain-like [K06752]
  131834282: SLA class II histocompatibility antigen, DQ haplotype D alpha chain-like [K06752]
  131834285: DLA class II histocompatibility antigen, DR-1 beta chain-like isoform X1 [K06752]
  131834286: HLA class II histocompatibility antigen, DR alpha chain [K06752]
  131834287: LOW QUALITY PROTEIN: HLA class II histocompatibility antigen, DR alpha chain [K06752]
  PTPRN (131827421): receptor-type tyrosine-protein phosphatase N [K07817; EC 3.1.3.48]
  PTPRN2 (131830001): receptor-type tyrosine-protein phosphatase N [K07817; EC 3.1.3.48]
  PRF1 (131828867): perforin-1 isoform X1 [K07818]
  ICA1 (131829431): islet cell auto antigen 1 [K19863]
